L-kynurenine degradation in Phialophora macrospora

Class: Amino-acid degradation. Proteins placed by automatic annotation (unreviewed entries).

Sub-pathway: L-alanine and anthranilate from L-kynurenine
Step 1 of 1: kynureninase (EC 3.7.1.3). Genes: BNA5 (PV04_05668, A0A0D2DW35)
  L-kynurenine + H2O = anthranilate + L-alanine + H(+) [RHEA:16813]
  3-hydroxy-L-kynurenine + H2O = 3-hydroxyanthranilate + L-alanine + H(+) [RHEA:25143]
Step 1 of 1: kynureninase (EC 3.7.1.3). Genes: BNA5 (PV04_06862, A0A0D2FLM8)
  3-hydroxy-L-kynurenine + H2O = 3-hydroxyanthranilate + L-alanine + H(+) [RHEA:25143]
  L-kynurenine + H2O = anthranilate + L-alanine + H(+) [RHEA:16813]
